Pathway: Spliceosome - Polyodon spathula (Mississippi paddlefish) (part 1 of 2)
KEGG pathway pspa03040
Organism: Polyodon spathula (Mississippi paddlefish) (Eukaryotes > Animals > Fishes > other Actinopterygii)
The steps and any description are KEGG's general ones. This genome's genes are matched to them by orthology.
Class: Genetic Information Processing > Transcription

After transcription, eukaryotic mRNA precursors contain protein-coding exons and noncoding introns. In the following splicing, introns are excised and exons are joined by a macromolecular complex, the spliceosome. The standard spliceosome is made up of five small nuclear ribonucleoproteins (snRNPs), U1, U2, U4, U5, and U6 snRNPs, and several spliceosome-associated proteins (SAPs). Spliceosomes are not a simple stable complex, but a dynamic family of particles that assemble on the mRNA precursor and help fold it into a conformation that allows transesterification to proceed. Various spliceosome forms (e.g. A-, B- and C-complexes) have been identified.

Genes
* 121298079: heat shock 70 kDa protein-like [K03283]
* 121298099: heat shock 70 kDa protein [K03283]
* 121298556: heat shock cognate 71 kDa protein-like [K03283]
* 121303974: heat shock cognate 70 kDa protein [K03283]
* 121309497: heat shock cognate 70 kDa protein-like [K03283]
* 121319201: heat shock 70 kDa protein-like [K03283]
* 121319202: heat shock 70 kDa protein-like [K03283]
* 121319203: heat shock 70 kDa protein-like [K03283]
* 121319204: heat shock 70 kDa protein-like [K03283]
* 121319206: heat shock 70 kDa protein-like [K03283]
* 121324217: SNW domain-containing protein 1-like [K06063]
* 121330195: SNW domain-containing protein 1 [K06063]
* ppie (121303395): peptidyl-prolyl cis-trans isomerase E [K09564; EC 5.2.1.8]
* 121329017: peptidyl-prolyl cis-trans isomerase H [K09567; EC 5.2.1.8]
* 121329369: peptidyl-prolyl cis-trans isomerase H isoform X1 [K09567; EC 5.2.1.8]
* 121302283: LOW QUALITY PROTEIN: pre-mRNA-processing factor 19-like [K10599; EC 2.3.2.27]
* 121307227: pre-mRNA-processing factor 19 [K10599; EC 2.3.2.27]
* 121298269: small nuclear ribonucleoprotein-associated protein B' [K11086]
* 121319199: small nuclear ribonucleoprotein-associated protein B'-like [K11086]
* 121312896: small nuclear ribonucleoprotein Sm D1-like [K11087]
* 121314750: small nuclear ribonucleoprotein Sm D1 [K11087]
* 121297313: small nuclear ribonucleoprotein Sm D3 [K11088]
* 121307690: small nuclear ribonucleoprotein Sm D3 [K11088]
* 121303712: U1 small nuclear ribonucleoprotein A-like isoform X1 [K11091]
* 121305018: U1 small nuclear ribonucleoprotein A-like [K11091]
* snrpa1 (121294263): U2 small nuclear ribonucleoprotein A' [K11092]
* 121298776: U2 small nuclear ribonucleoprotein A'-like [K11092]
* snrnp70 (121305905): U1 small nuclear ribonucleoprotein 70 kDa [K11093]
* 121316107: U2 small nuclear ribonucleoprotein B''-like [K11094]
* 121317232: U2 small nuclear ribonucleoprotein B''-like [K11094]
* 121300086: U1 small nuclear ribonucleoprotein C isoform X1 [K11095]
* 121300119: U1 small nuclear ribonucleoprotein C isoform X1 [K11095]
* 121303848: small nuclear ribonucleoprotein Sm D2 [K11096]
* 121304941: small nuclear ribonucleoprotein Sm D2 [K11096]
* 121299498: small nuclear ribonucleoprotein E [K11097]
* 121304638: small nuclear ribonucleoprotein E [K11097]
* 121319055: small nuclear ribonucleoprotein F [K11098]
* 121319833: small nuclear ribonucleoprotein F [K11098]
* 121302339: small nuclear ribonucleoprotein G [K11099]
* 121303145: small nuclear ribonucleoprotein G [K11099]
* sart1 (121306295): LOW QUALITY PROTEIN: U4/U6.U5 tri-snRNP-associated protein 1 [K11984]
* 121298749: U6 snRNA-associated Sm-like protein LSm2 [K12621]
* 121304188: U6 snRNA-associated Sm-like protein LSm2 [K12621]
* 121298301: U6 snRNA-associated Sm-like protein LSm3 [K12622]
* 121329144: U6 snRNA-associated Sm-like protein LSm3 isoform X1 [K12622]
* 121300894: U6 snRNA-associated Sm-like protein LSm4 isoform X1 [K12623]
* 121301486: U6 snRNA-associated Sm-like protein LSm4 [K12623]
* 121312755: U6 snRNA-associated Sm-like protein LSm5 [K12624]
* 121313799: U6 snRNA-associated Sm-like protein LSm5 [K12624]
* lsm6 (121321255): U6 snRNA-associated Sm-like protein LSm6 [K12625]
* 121301247: U6 snRNA-associated Sm-like protein LSm7 [K12626]
* 121301463: U6 snRNA-associated Sm-like protein LSm7 isoform X1 [K12626]
* 121318175: U6 snRNA-associated Sm-like protein LSm8 [K12627]
* 121319891: U6 snRNA-associated Sm-like protein LSm8 [K12627]
* prpf4 (121306657): U4/U6 small nuclear ribonucleoprotein Prp4 [K12662]
* 121300308: peptidyl-prolyl cis-trans isomerase-like 1 [K12733; EC 5.2.1.8]
* 121304693: peptidyl-prolyl cis-trans isomerase-like 1 [K12733; EC 5.2.1.8]
* 121308845: heterogeneous nuclear ribonucleoprotein A1-like isoform X1 [K12741]
* 121322198: heterogeneous nuclear ribonucleoprotein A3-like isoform X1 [K12741]
* 121323408: heterogeneous nuclear ribonucleoprotein A3-like isoform X1 [K12741]
* ddx46 (121297245): probable ATP-dependent RNA helicase DDX46 isoform X1 [K12811; EC 5.6.2.7]
* 121324462: probable ATP-dependent RNA helicase DDX46 isoform X1 [K12811; EC 5.6.2.7]
* ddx39b (121304397): DEAD (Asp-Glu-Ala-Asp) box polypeptide 39B [K12812; EC 5.6.2.7]
* dhx16 (121304382): pre-mRNA-splicing factor ATP-dependent RNA helicase DHX16 [K12813; EC 5.6.2.6]
* dhx38 (121296284): LOW QUALITY PROTEIN: pre-mRNA-splicing factor ATP-dependent RNA helicase PRP16 [K12815; EC 5.6.2.6]
* 121325809: pre-mRNA-splicing factor ATP-dependent RNA helicase PRP16-like isoform X1 [K12815; EC 5.6.2.6]
* 121315487: pre-mRNA-processing factor 17 [K12816]
* 121317564: pre-mRNA-processing factor 17-like [K12816]
* 121318206: pre-mRNA-splicing factor 18-like isoform X1 [K12817]
* 121319922: pre-mRNA-splicing factor 18 isoform X1 [K12817]
* 121301840: ATP-dependent RNA helicase DHX8 [K12818; EC 5.6.2.6]
* dhx8 (121324255): ATP-dependent RNA helicase DHX8 [K12818; EC 5.6.2.6]
* 121297392: pre-mRNA-splicing factor SLU7-like [K12819]
* 121324435: pre-mRNA-splicing factor SLU7-like [K12819]
* 121324281: pre-mRNA-splicing factor ATP-dependent RNA helicase DHX15-like [K12820; EC 5.6.2.6]
* 121329757: pre-mRNA-splicing factor ATP-dependent RNA helicase DHX15 [K12820; EC 5.6.2.6]
* 121308817: pre-mRNA-processing factor 40 homolog B-like isoform X1 [K12821]
* 121322299: LOW QUALITY PROTEIN: pre-mRNA-processing factor 40 homolog A-like [K12821]
* 121323259: pre-mRNA-processing factor 40 homolog A-like isoform X1 [K12821]
* 121323902: RNA-binding protein 25-like isoform X1 [K12822]
* 121330282: RNA-binding protein 25-like isoform X1 [K12822]
* 121295590: probable ATP-dependent RNA helicase DDX5 isoform X1 [K12823; EC 5.6.2.7]
* 121296211: probable ATP-dependent RNA helicase DDX5 isoform X1 [K12823; EC 5.6.2.7]
* 121309355: probable ATP-dependent RNA helicase DDX17 [K12823; EC 5.6.2.7]
* 121297191: transcription elongation regulator 1-like isoform X1 [K12824]
* 121324413: transcription elongation regulator 1-like isoform X1 [K12824]
* sf3a1 (121297241): splicing factor 3A subunit 1 [K12825]
* 121299995: splicing factor 3A subunit 1-like [K12825]
* 121301542: LOW QUALITY PROTEIN: splicing factor 3A subunit 2-like [K12826]
* 121301590: splicing factor 3A subunit 2-like [K12826]
* 121308265: splicing factor 3A subunit 3-like [K12827]
* 121308318: splicing factor 3A subunit 3 [K12827]
* 121322394: splicing factor 3B subunit 1-like isoform X1 [K12828]
* 121322606: splicing factor 3B subunit 1 isoform X1 [K12828]
* sf3b2 (121310110): splicing factor 3B subunit 2 isoform X1 [K12829]
* 121296735: splicing factor 3B subunit 3-like [K12830]
* 121325417: splicing factor 3B subunit 3 [K12830]
* sf3b4 (121306934): splicing factor 3B subunit 4 [K12831]
* sf3b5 (121315303): splicing factor 3B subunit 5 [K12832]
* 121317169: splicing factor 3B subunit 5 [K12832]
* 121315531: splicing factor 3B subunit 6 isoform X1 [K12833]
* 121317509: splicing factor 3B subunit 6-like [K12833]
* phf5a (121309312): PHD finger-like domain-containing protein 5A [K12834]
* ddx42 (121301768): ATP-dependent RNA helicase DDX42 [K12835; EC 5.6.2.7]
* 121324172: ATP-dependent RNA helicase DDX42-like [K12835; EC 5.6.2.7]
* 121320426: splicing factor U2AF 35 kDa subunit-like [K12836]
* 121327763: splicing factor U2AF 35 kDa subunit [K12836]
* 121295526: splicing factor U2AF 65 kDa subunit-like isoform X1 [K12837]
* 121296492: splicing factor U2AF 65 kDa subunit-like [K12837]
* u2af2a (121302330): U2 small nuclear RNA auxiliary factor 2a isoform X1 [K12837]
* 121307238: splicing factor U2AF 65 kDa subunit-like isoform X1 [K12837]
* 121313462: poly(U)-binding-splicing factor PUF60-like isoform X1 [K12838]
* 121313463: poly(U)-binding-splicing factor PUF60 isoform X1 [K12838]
* puf60b (121314406): poly(U)-binding-splicing factor PUF60-B isoform X1 [K12838]
* 121321714: survival of motor neuron-related-splicing factor 30-like [K12839]
* 121325626: survival of motor neuron-related-splicing factor 30-like [K12839]
* rbm17 (121318252): splicing factor 45 isoform X1 [K12840]
* 121319864: splicing factor 45 isoform X1 [K12840]
* 121301340: calcium homeostasis endoplasmic reticulum protein-like isoform X1 [K12841]
* 121301466: calcium homeostasis endoplasmic reticulum protein-like isoform X1 [K12841]
* zgc:163098 (121295575): U2 snRNP-associated SURP motif-containing protein [K12842]
* 121318628: U2 snRNP-associated SURP motif-containing protein-like [K12842]
* 121322848: U2 snRNP-associated SURP motif-containing protein-like isoform X1 [K12842]
* 121326532: U2 snRNP-associated SURP motif-containing protein-like isoform X1 [K12842]
* prpf3 (121306984): LOW QUALITY PROTEIN: U4/U6 small nuclear ribonucleoprotein Prp3 [K12843]
* prpf31 (121302386): LOW QUALITY PROTEIN: U4/U6 small nuclear ribonucleoprotein Prp31 [K12844]
* 121294169: NHP2-like protein 1 [K12845]
* 121308027: NHP2-like protein 1 [K12845]
* 121302055: U4/U6.U5 small nuclear ribonucleoprotein 27 kDa protein-like [K12846]
* 121303178: U4/U6.U5 small nuclear ribonucleoprotein 27 kDa protein-like isoform X1 [K12846]
* 121302413: U4/U6.U5 tri-snRNP-associated protein 2 [K12847]
* 121303186: U4/U6.U5 tri-snRNP-associated protein 2-like [K12847]
* 121296861: zinc finger matrin-type protein 2-like [K12848]
* 121324467: zinc finger matrin-type protein 2 [K12848]
* 121326959: pre-mRNA-splicing factor 38A [K12849]
* prpf38a (121330762): pre-mRNA-splicing factor 38A [K12849]
* 121326479: pre-mRNA-splicing factor 38B-like [K12850]
* 121330799: pre-mRNA-splicing factor 38B-like isoform X1 [K12850]
* 121301938: 116 kDa U5 small nuclear ribonucleoprotein component isoform X1 [K12852]
* 121324342: 116 kDa U5 small nuclear ribonucleoprotein component-like [K12852]
* 121302176: U5 small nuclear ribonucleoprotein 200 kDa helicase [K12854; EC 5.6.2.6]
* 121302188: U5 small nuclear ribonucleoprotein 200 kDa helicase-like [K12854; EC 5.6.2.6]
* snrnp200 (121303038): U5 small nuclear ribonucleoprotein 200 kDa helicase [K12854; EC 5.6.2.6]
* 121298078: pre-mRNA-processing factor 6-like [K12855]
* 121319316: pre-mRNA-processing factor 6 isoform X1 [K12855]
* prpf8 (121308702): pre-mRNA-processing-splicing factor 8 [K12856]
* snrnp40 (121308196): U5 small nuclear ribonucleoprotein 40 kDa protein [K12857]
* ddx23 (121309013): probable ATP-dependent RNA helicase DDX23 [K12858; EC 5.6.2.7]
* txnl4a (121314836): thioredoxin-like protein 4A isoform X1 [K12859]
* 121315620: cell division cycle 5-like protein [K12860]
* 121317433: cell division cycle 5-like protein [K12860]
* 121300369: pre-mRNA-splicing factor SPF27 [K12861]
* 121300376: pre-mRNA-splicing factor SPF27 [K12861]
* plrg1 (121322998): pleiotropic regulator 1 [K12862]
* cwc15 (121302896): protein CWC15 homolog [K12863]
* 121298498: LOW QUALITY PROTEIN: beta-catenin-like protein 1 [K12864]
* 121319383: beta-catenin-like protein 1 [K12864]
* pqbp1 (121305527): polyglutamine-binding protein 1 [K12865]
* wbp11 (121306068): WW domain-binding protein 11 [K12866]
* xab2 (121309088): pre-mRNA-splicing factor SYF1 [K12867]
* syf2 (121308339): pre-mRNA-splicing factor syf2 [K12868]
* 121315419: crooked neck-like protein 1 [K12869]
* 121317627: crooked neck-like protein 1 [K12869]
* 121297811: pre-mRNA-splicing factor ISY1 homolog [K12870]
* 121328437: pre-mRNA-splicing factor ISY1 homolog [K12870]
* 121312971: coiled-coil domain-containing protein 12-like [K12871]
* 121314677: coiled-coil domain-containing protein 12-like isoform X1 [K12871]
* 121297451: pre-mRNA-splicing factor RBM22 [K12872]
* 121324535: pre-mRNA-splicing factor RBM22-like [K12872]
* 121300899: protein BUD31 homolog [K12873]
* 121330597: protein BUD31 homolog [K12873]
* 121324396: RNA helicase aquarius-like [K12874]
* 121329998: RNA helicase aquarius-like [K12874]
* 121305238: apoptotic chromatin condensation inducer in the nucleus-like [K12875]
* 121306841: LOW QUALITY PROTEIN: apoptotic chromatin condensation inducer in the nucleus-like [K12875]
* rbm8a (121309850): RNA-binding protein 8A [K12876]
* 121326525: protein mago nashi homolog [K12877]
* 121330541: protein mago nashi homolog [K12877]
* thoc1 (121314454): THO complex subunit 1 isoform X1 [K12878]
* 121295350: THO complex subunit 2-like [K12879]
* 121318905: THO complex subunit 2-like [K12879]
* 121297218: THO complex subunit 3 [K12880]
* 121324767: THO complex subunit 3 [K12880]
* 121295596: THO complex subunit 4-like [K12881]
* 121296476: THO complex subunit 4-like isoform X1 [K12881]
* 121294935: nuclear cap-binding protein subunit 1 [K12882]
* 121323216: nuclear cap-binding protein subunit 1-like [K12882]
* 121323296: nuclear cap-binding protein subunit 2-like [K12883]
* 121326793: nuclear cap-binding protein subunit 2 [K12883]
* 121305302: heterogeneous nuclear ribonucleoprotein C-like isoform X1 [K12884]
* 121307389: heterogeneous nuclear ribonucleoproteins C1/C2-like isoform X1 [K12884]
* 121295842: RNA-binding motif protein, X chromosome-like [K12885]
* 121318865: RNA-binding motif protein, X chromosome-like isoform X1 [K12885]
* 121299359: heterogeneous nuclear ribonucleoprotein K-like isoform X1 [K12886]
* 121318721: heterogeneous nuclear ribonucleoprotein K isoform X1 [K12886]
* 121300520: heterogeneous nuclear ribonucleoprotein M-like [K12887]
* 121301567: heterogeneous nuclear ribonucleoprotein M-like isoform X1 [K12887]
* hnrnpua (121315373): heterogeneous nuclear ribonucleoprotein U isoform X1 [K12888]
* 121317651: heterogeneous nuclear ribonucleoprotein U-like [K12888]
* 121308748: serine/arginine-rich splicing factor 1 [K12890]
* srsf2b (121295411): serine/arginine-rich splicing factor 2b isoform X1 [K12891]
* 121296353: serine/arginine-rich splicing factor 2-like isoform X1 [K12891]
* 121299671: serine/arginine-rich splicing factor 3-like isoform X1 [K12892]
* srsf3b (121304677): serine/arginine-rich splicing factor 3b isoform X1 [K12892]
* 121298290: serine/arginine-rich splicing factor 6-like isoform X1 [K12893]
* 121308263: serine/arginine-rich splicing factor 4-like [K12893]
* 121319370: serine/arginine-rich splicing factor 6-like [K12893]
* srsf5b (121324595): serine and arginine rich splicing factor 5b [K12893]
* 121324795: serine/arginine-rich splicing factor 5-like [K12893]
* 121324796: serine/arginine-rich splicing factor 5-like [K12893]
* 121324797: serine/arginine-rich splicing factor 5-like [K12893]
* 121324798: serine/arginine-rich splicing factor 5-like [K12893]
* 121324799: serine/arginine-rich splicing factor 5-like isoform X1 [K12893]
* 121329591: serine/arginine-rich splicing factor 5-like isoform X1 [K12893]
* 121329791: serine/arginine-rich splicing factor 5-like isoform X1 [K12893]
* 121329933: serine/arginine-rich splicing factor 5-like [K12893]
* 121329935: serine/arginine-rich splicing factor 5-like [K12893]
* 121329946: serine/arginine-rich splicing factor 5-like [K12893]
* 121303837: serine/arginine-rich splicing factor 7-like isoform X1 [K12896]
* 121304868: serine/arginine-rich splicing factor 7-like [K12896]
* 121315780: serine/arginine-rich splicing factor 7 isoform X1 [K12896]
* 121316884: serine/arginine-rich splicing factor 7-like [K12896]
* 121313612: transformer-2 protein homolog alpha-like isoform X1 [K12897]
* 121315089: transformer-2 protein homolog alpha-like isoform X1 [K12897]
* 121322085: transformer-2 protein homolog beta-like isoform X1 [K12897]
* 121322924: transformer-2 protein homolog beta-like [K12897]
* 121308277: serine/arginine-rich splicing factor 10-like isoform X1 [K12900]
* 121315777: eukaryotic initiation factor 4A-III [K13025; EC 5.6.2.7]
* 121316880: eukaryotic initiation factor 4A-III-like [K13025; EC 5.6.2.7]
* 121310093: splicing factor 1-like isoform X1 [K13095]
* 121305225: RNA-binding protein FUS-like isoform X1 [K13098]
* 121306854: RNA-binding protein FUS-like isoform X1 [K13098]
* gpkow (121328528): G-patch domain and KOW motifs-containing protein [K13101]
* bud13 (121304041): BUD13 homolog [K13106]
* 121295488: RNA-binding motif protein, X-linked 2-like [K13107]
* 121318788: RNA-binding motif protein, X-linked 2-like [K13107]
* snip1 (121308267): smad nuclear-interacting protein 1 [K13108]
* 121297319: THO complex subunit 5 homolog isoform X1 [K13174]
* 121300005: THO complex subunit 5 homolog isoform X1 [K13174]
* thoc6 (121306800): THO complex subunit 6 homolog [K13175]
* thoc7 (121329353): THO complex subunit 7 homolog [K13176]
* 121307372: U1 spliceosomal RNA [K14276]
* 121307386: U1 spliceosomal RNA [K14276]
* 121307390: U1 spliceosomal RNA [K14276]
* 121307398: U1 spliceosomal RNA [K14276]
* 121307403: U1 spliceosomal RNA [K14276]
* 121307408: U1 spliceosomal RNA [K14276]
* 121307416: U1 spliceosomal RNA [K14276]
* 121307424: U1 spliceosomal RNA [K14276]
* 121313717: U1 spliceosomal RNA [K14276]
* 121316467: U1 spliceosomal RNA [K14276]
* 121325059: U1 spliceosomal RNA [K14276]
* 121326047: U1 spliceosomal RNA [K14276]
* 121326053: U1 spliceosomal RNA [K14276]
* 121326060: U1 spliceosomal RNA [K14276]
* 121326068: U1 spliceosomal RNA [K14276]
* 121326072: U1 spliceosomal RNA [K14276]
* 121326078: U1 spliceosomal RNA [K14276]
* 121326083: U1 spliceosomal RNA [K14276]
* 121326088: U1 spliceosomal RNA [K14276]
* 121326091: U1 spliceosomal RNA [K14276]
* 121326308: U1 spliceosomal RNA [K14276]
* 121294210: U2 spliceosomal RNA [K14277]
* 121294211: U2 spliceosomal RNA [K14277]
* 121294212: U2 spliceosomal RNA [K14277]
* 121294213: U2 spliceosomal RNA [K14277]
* 121294215: U2 spliceosomal RNA [K14277]
* 121294216: U2 spliceosomal RNA [K14277]
* 121294217: U2 spliceosomal RNA [K14277]
* 121294218: U2 spliceosomal RNA [K14277]
* 121294219: U2 spliceosomal RNA [K14277]
* 121294221: U2 spliceosomal RNA [K14277]
* 121294222: U2 spliceosomal RNA [K14277]
* 121294223: U2 spliceosomal RNA [K14277]
* 121294224: U2 spliceosomal RNA [K14277]
* 121294225: U2 spliceosomal RNA [K14277]
* 121294226: U2 spliceosomal RNA [K14277]
* 121294227: U2 spliceosomal RNA [K14277]
* 121294229: U2 spliceosomal RNA [K14277]
* 121294230: U2 spliceosomal RNA [K14277]
* 121294231: U2 spliceosomal RNA [K14277]
* 121294233: U2 spliceosomal RNA [K14277]
* 121294235: U2 spliceosomal RNA [K14277]
* 121294237: U2 spliceosomal RNA [K14277]
* 121294238: U2 spliceosomal RNA [K14277]
* 121294240: U2 spliceosomal RNA [K14277]
* 121294242: U2 spliceosomal RNA [K14277]
* 121294243: U2 spliceosomal RNA [K14277]
* 121294244: U2 spliceosomal RNA [K14277]
* 121294245: U2 spliceosomal RNA [K14277]
* 121303482: U2 spliceosomal RNA [K14277]
* 121303654: U2 spliceosomal RNA [K14277]
* 121303655: U2 spliceosomal RNA [K14277]
* 121305123: U2 spliceosomal RNA [K14277]
* 121305132: U2 spliceosomal RNA [K14277]
* 121305133: U2 spliceosomal RNA [K14277]
* 121306385: U2 spliceosomal RNA [K14277]
* 121306386: U2 spliceosomal RNA [K14277]
* 121306387: U2 spliceosomal RNA [K14277]
* 121306388: U2 spliceosomal RNA [K14277]
* 121306391: U2 spliceosomal RNA [K14277]
* 121307926: U2 spliceosomal RNA [K14277]
* 121307927: U2 spliceosomal RNA [K14277]
* 121307928: U2 spliceosomal RNA [K14277]
* 121307929: U2 spliceosomal RNA [K14277]
* 121307930: U2 spliceosomal RNA [K14277]
* 121307931: U2 spliceosomal RNA [K14277]
* 121307932: U2 spliceosomal RNA [K14277]
* 121307933: U2 spliceosomal RNA [K14277]
* 121307937: U2 spliceosomal RNA [K14277]
* 121307938: U2 spliceosomal RNA [K14277]
* 121307941: U2 spliceosomal RNA [K14277]
* 121307949: U2 spliceosomal RNA [K14277]
* 121307961: U2 spliceosomal RNA [K14277]
* 121307970: U2 spliceosomal RNA [K14277]
* 121308094: U2 spliceosomal RNA [K14277]
* 121309228: U2 spliceosomal RNA [K14277]
* 121309229: U2 spliceosomal RNA [K14277]
* 121309795: U2 spliceosomal RNA [K14277]
* 121309797: U2 spliceosomal RNA [K14277]
* 121309798: U2 spliceosomal RNA [K14277]
* 121309799: U2 spliceosomal RNA [K14277]
* 121309801: U2 spliceosomal RNA [K14277]
* 121309809: U2 spliceosomal RNA [K14277]
* 121309820: U2 spliceosomal RNA [K14277]
* 121309821: U2 spliceosomal RNA [K14277]
* 121309822: U2 spliceosomal RNA [K14277]
* 121310046: U2 spliceosomal RNA [K14277]
* 121310047: U2 spliceosomal RNA [K14277]
* 121310079: U2 spliceosomal RNA [K14277]
* 121310464: U2 spliceosomal RNA [K14277]
* 121310470: U2 spliceosomal RNA [K14277]
* 121310482: U2 spliceosomal RNA [K14277]
* 121310493: U2 spliceosomal RNA [K14277]
* 121310504: U2 spliceosomal RNA [K14277]
* 121310511: U2 spliceosomal RNA [K14277]
* 121310512: U2 spliceosomal RNA [K14277]
* 121310513: U2 spliceosomal RNA [K14277]
* 121310514: U2 spliceosomal RNA [K14277]
* 121310515: U2 spliceosomal RNA [K14277]
* 121310516: U2 spliceosomal RNA [K14277]
* 121310517: U2 spliceosomal RNA [K14277]
* 121310518: U2 spliceosomal RNA [K14277]
* 121310519: U2 spliceosomal RNA [K14277]
* 121310520: U2 spliceosomal RNA [K14277]
* 121310521: U2 spliceosomal RNA [K14277]
* 121310522: U2 spliceosomal RNA [K14277]
* 121310523: U2 spliceosomal RNA [K14277]
* 121310525: U2 spliceosomal RNA [K14277]
* 121310526: U2 spliceosomal RNA [K14277]
* 121310527: U2 spliceosomal RNA [K14277]
* 121310528: U2 spliceosomal RNA [K14277]
* 121310529: U2 spliceosomal RNA [K14277]
* 121310530: U2 spliceosomal RNA [K14277]
* 121310531: U2 spliceosomal RNA [K14277]
* 121310532: U2 spliceosomal RNA [K14277]
* 121310536: U2 spliceosomal RNA [K14277]
* 121310537: U2 spliceosomal RNA [K14277]
* 121310538: U2 spliceosomal RNA [K14277]
* 121310540: U2 spliceosomal RNA [K14277]
* 121310541: U2 spliceosomal RNA [K14277]
* 121310543: U2 spliceosomal RNA [K14277]
* 121310545: U2 spliceosomal RNA [K14277]
* 121310546: U2 spliceosomal RNA [K14277]
* 121310548: U2 spliceosomal RNA [K14277]
* 121310551: U2 spliceosomal RNA [K14277]
* 121310648: U2 spliceosomal RNA [K14277]
* 121310671: U2 spliceosomal RNA [K14277]
* 121310675: U2 spliceosomal RNA [K14277]
* 121310681: U2 spliceosomal RNA [K14277]
* 121310682: U2 spliceosomal RNA [K14277]
* 121310683: U2 spliceosomal RNA [K14277]
* 121310692: U2 spliceosomal RNA [K14277]
* 121310693: U2 spliceosomal RNA [K14277]
* 121310694: U2 spliceosomal RNA [K14277]
* 121310695: U2 spliceosomal RNA [K14277]
* 121310696: U2 spliceosomal RNA [K14277]
* 121310697: U2 spliceosomal RNA [K14277]
* 121310704: U2 spliceosomal RNA [K14277]
* 121310705: U2 spliceosomal RNA [K14277]
* 121310706: U2 spliceosomal RNA [K14277]
* 121310707: U2 spliceosomal RNA [K14277]
* 121310944: U2 spliceosomal RNA [K14277]
* 121310948: U2 spliceosomal RNA [K14277]
* 121310950: U2 spliceosomal RNA [K14277]
* 121310953: U2 spliceosomal RNA [K14277]
* 121310961: U2 spliceosomal RNA [K14277]
* 121310973: U2 spliceosomal RNA [K14277]
* 121310984: U2 spliceosomal RNA [K14277]
* 121310995: U2 spliceosomal RNA [K14277]
* 121311006: U2 spliceosomal RNA [K14277]
* 121311017: U2 spliceosomal RNA [K14277]
* 121311018: U2 spliceosomal RNA [K14277]
* 121311019: U2 spliceosomal RNA [K14277]
* 121311020: U2 spliceosomal RNA [K14277]
* 121311021: U2 spliceosomal RNA [K14277]
* 121311022: U2 spliceosomal RNA [K14277]
* 121311023: U2 spliceosomal RNA [K14277]
* 121311024: U2 spliceosomal RNA [K14277]
* 121311025: U2 spliceosomal RNA [K14277]
* 121311026: U2 spliceosomal RNA [K14277]
* 121311027: U2 spliceosomal RNA [K14277]
* 121311028: U2 spliceosomal RNA [K14277]
* 121311029: U2 spliceosomal RNA [K14277]
* 121311030: U2 spliceosomal RNA [K14277]
* 121311031: U2 spliceosomal RNA [K14277]
* 121311032: U2 spliceosomal RNA [K14277]
* 121311033: U2 spliceosomal RNA [K14277]
* 121311034: U2 spliceosomal RNA [K14277]
* 121311035: U2 spliceosomal RNA [K14277]
* 121311036: U2 spliceosomal RNA [K14277]
* 121311038: U2 spliceosomal RNA [K14277]
* 121311039: U2 spliceosomal RNA [K14277]
* 121311040: U2 spliceosomal RNA [K14277]
* 121311041: U2 spliceosomal RNA [K14277]
* 121311042: U2 spliceosomal RNA [K14277]
* 121311044: U2 spliceosomal RNA [K14277]
* 121311045: U2 spliceosomal RNA [K14277]
* 121311050: U2 spliceosomal RNA [K14277]
* 121311051: U2 spliceosomal RNA [K14277]
* 121311054: U2 spliceosomal RNA [K14277]
* 121311055: U2 spliceosomal RNA [K14277]
* 121311056: U2 spliceosomal RNA [K14277]
* 121311057: U2 spliceosomal RNA [K14277]
* 121311058: U2 spliceosomal RNA [K14277]
* 121311059: U2 spliceosomal RNA [K14277]
* 121311061: U2 spliceosomal RNA [K14277]
* 121311062: U2 spliceosomal RNA [K14277]
* 121311065: U2 spliceosomal RNA [K14277]
* 121311069: U2 spliceosomal RNA [K14277]
* 121311070: U2 spliceosomal RNA [K14277]
* 121311071: U2 spliceosomal RNA [K14277]
* 121311075: U2 spliceosomal RNA [K14277]
* 121311080: U2 spliceosomal RNA [K14277]
* 121311087: U2 spliceosomal RNA [K14277]
* 121311088: U2 spliceosomal RNA [K14277]
* 121311089: U2 spliceosomal RNA [K14277]
* 121311146: U2 spliceosomal RNA [K14277]
* 121311147: U2 spliceosomal RNA [K14277]
* 121311148: U2 spliceosomal RNA [K14277]
* 121311149: U2 spliceosomal RNA [K14277]
* 121311150: U2 spliceosomal RNA [K14277]
* 121311152: U2 spliceosomal RNA [K14277]
* 121311153: U2 spliceosomal RNA [K14277]
* 121311154: U2 spliceosomal RNA [K14277]
* 121311155: U2 spliceosomal RNA [K14277]
* 121311156: U2 spliceosomal RNA [K14277]
* 121311162: U2 spliceosomal RNA [K14277]
* 121311173: U2 spliceosomal RNA [K14277]
* 121311185: U2 spliceosomal RNA [K14277]
* 121311196: U2 spliceosomal RNA [K14277]
* 121311197: U2 spliceosomal RNA [K14277]
* 121311198: U2 spliceosomal RNA [K14277]
* 121311199: U2 spliceosomal RNA [K14277]
* 121311201: U2 spliceosomal RNA [K14277]
* 121311202: U2 spliceosomal RNA [K14277]
* 121311203: U2 spliceosomal RNA [K14277]
* 121311204: U2 spliceosomal RNA [K14277]
* 121311205: U2 spliceosomal RNA [K14277]
* 121311206: U2 spliceosomal RNA [K14277]
* 121311208: U2 spliceosomal RNA [K14277]
* 121311209: U2 spliceosomal RNA [K14277]
* 121311210: U2 spliceosomal RNA [K14277]
* 121311214: U2 spliceosomal RNA [K14277]
* 121311215: U2 spliceosomal RNA [K14277]
* 121311220: U2 spliceosomal RNA [K14277]
* 121311221: U2 spliceosomal RNA [K14277]
* 121311222: U2 spliceosomal RNA [K14277]
* 121311223: U2 spliceosomal RNA [K14277]
* 121311224: U2 spliceosomal RNA [K14277]
* 121311225: U2 spliceosomal RNA [K14277]
* 121311226: U2 spliceosomal RNA [K14277]
* 121311227: U2 spliceosomal RNA [K14277]
* 121311233: U2 spliceosomal RNA [K14277]
* 121311238: U2 spliceosomal RNA [K14277]
* 121311359: U2 spliceosomal RNA [K14277]
* 121311366: U2 spliceosomal RNA [K14277]
* 121311373: U2 spliceosomal RNA [K14277]
* 121311374: U2 spliceosomal RNA [K14277]
* 121311375: U2 spliceosomal RNA [K14277]
* 121311376: U2 spliceosomal RNA [K14277]
* 121311377: U2 spliceosomal RNA [K14277]
* 121311378: U2 spliceosomal RNA [K14277]
* 121311379: U2 spliceosomal RNA [K14277]
* 121311380: U2 spliceosomal RNA [K14277]
* 121311381: U2 spliceosomal RNA [K14277]
* 121311382: U2 spliceosomal RNA [K14277]
* 121311383: U2 spliceosomal RNA [K14277]
* 121311386: U2 spliceosomal RNA [K14277]
* 121311387: U2 spliceosomal RNA [K14277]
* 121311388: U2 spliceosomal RNA [K14277]
* 121311389: U2 spliceosomal RNA [K14277]
* 121311392: U2 spliceosomal RNA [K14277]
* 121311393: U2 spliceosomal RNA [K14277]
* 121311395: U2 spliceosomal RNA [K14277]
* 121311397: U2 spliceosomal RNA [K14277]
* 121311404: U2 spliceosomal RNA [K14277]
* 121311415: U2 spliceosomal RNA [K14277]
* 121311433: U2 spliceosomal RNA [K14277]
* 121311439: U2 spliceosomal RNA [K14277]
* 121311450: U2 spliceosomal RNA [K14277]
* 121311460: U2 spliceosomal RNA [K14277]
* 121311461: U2 spliceosomal RNA [K14277]
* 121311462: U2 spliceosomal RNA [K14277]
* 121311463: U2 spliceosomal RNA [K14277]
* 121311464: U2 spliceosomal RNA [K14277]
* 121311465: U2 spliceosomal RNA [K14277]
* 121311467: U2 spliceosomal RNA [K14277]
* 121311468: U2 spliceosomal RNA [K14277]
* 121311469: U2 spliceosomal RNA [K14277]
* 121311470: U2 spliceosomal RNA [K14277]
* 121311471: U2 spliceosomal RNA [K14277]
* 121311472: U2 spliceosomal RNA [K14277]
* 121311473: U2 spliceosomal RNA [K14277]
* 121311474: U2 spliceosomal RNA [K14277]
* 121311475: U2 spliceosomal RNA [K14277]
* 121311476: U2 spliceosomal RNA [K14277]
* 121311477: U2 spliceosomal RNA [K14277]
* 121311478: U2 spliceosomal RNA [K14277]
* 121311480: U2 spliceosomal RNA [K14277]
* 121311483: U2 spliceosomal RNA [K14277]
* 121311485: U2 spliceosomal RNA [K14277]
* 121311486: U2 spliceosomal RNA [K14277]
* 121311487: U2 spliceosomal RNA [K14277]
* 121311489: U2 spliceosomal RNA [K14277]
* 121311490: U2 spliceosomal RNA [K14277]
* 121311491: U2 spliceosomal RNA [K14277]
* 121311495: U2 spliceosomal RNA [K14277]
* 121311502: U2 spliceosomal RNA [K14277]
* 121311533: U2 spliceosomal RNA [K14277]
* 121311534: U2 spliceosomal RNA [K14277]
* 121311535: U2 spliceosomal RNA [K14277]
* 121311536: U2 spliceosomal RNA [K14277]
* 121311537: U2 spliceosomal RNA [K14277]
* 121311538: U2 spliceosomal RNA [K14277]
* 121311539: U2 spliceosomal RNA [K14277]
* 121311541: U2 spliceosomal RNA [K14277]
* 121311543: U2 spliceosomal RNA [K14277]
* 121311544: U2 spliceosomal RNA [K14277]
* 121311545: U2 spliceosomal RNA [K14277]
* 121311550: U2 spliceosomal RNA [K14277]
* 121311551: U2 spliceosomal RNA [K14277]
* 121311552: U2 spliceosomal RNA [K14277]
* 121311553: U2 spliceosomal RNA [K14277]
* 121311556: U2 spliceosomal RNA [K14277]
* 121311568: U2 spliceosomal RNA [K14277]
* 121311577: U2 spliceosomal RNA [K14277]
* 121311578: U2 spliceosomal RNA [K14277]
* 121311580: U2 spliceosomal RNA [K14277]
* 121311589: U2 spliceosomal RNA [K14277]
* 121311595: U2 spliceosomal RNA [K14277]
* 121311607: U2 spliceosomal RNA [K14277]
* 121311618: U2 spliceosomal RNA [K14277]
* 121311620: U2 spliceosomal RNA [K14277]
* 121311621: U2 spliceosomal RNA [K14277]
* 121311622: U2 spliceosomal RNA [K14277]
* 121311623: U2 spliceosomal RNA [K14277]
* 121311624: U2 spliceosomal RNA [K14277]
* 121311625: U2 spliceosomal RNA [K14277]
* 121311626: U2 spliceosomal RNA [K14277]
* 121311627: U2 spliceosomal RNA [K14277]
* 121311628: U2 spliceosomal RNA [K14277]
* 121311629: U2 spliceosomal RNA [K14277]
* 121311631: U2 spliceosomal RNA [K14277]
* 121311632: U2 spliceosomal RNA [K14277]
* 121311633: U2 spliceosomal RNA [K14277]
* 121311634: U2 spliceosomal RNA [K14277]
* 121311635: U2 spliceosomal RNA [K14277]
* 121311636: U2 spliceosomal RNA [K14277]
* 121311637: U2 spliceosomal RNA [K14277]
* 121311638: U2 spliceosomal RNA [K14277]
* 121311639: U2 spliceosomal RNA [K14277]
* 121311640: U2 spliceosomal RNA [K14277]
* 121311641: U2 spliceosomal RNA [K14277]
* 121311643: U2 spliceosomal RNA [K14277]
* 121311645: U2 spliceosomal RNA [K14277]
* 121311649: U2 spliceosomal RNA [K14277]
* 121311651: U2 spliceosomal RNA [K14277]
* 121311663: U2 spliceosomal RNA [K14277]
* 121311669: U2 spliceosomal RNA [K14277]
* 121311670: U2 spliceosomal RNA [K14277]
* 121311671: U2 spliceosomal RNA [K14277]
* 121311672: U2 spliceosomal RNA [K14277]
* 121311673: U2 spliceosomal RNA [K14277]
* 121311674: U2 spliceosomal RNA [K14277]
* 121311675: U2 spliceosomal RNA [K14277]
* 121311677: U2 spliceosomal RNA [K14277]
* 121311678: U2 spliceosomal RNA [K14277]
* 121311680: U2 spliceosomal RNA [K14277]
* 121311682: U2 spliceosomal RNA [K14277]
* 121311683: U2 spliceosomal RNA [K14277]
* 121311684: U2 spliceosomal RNA [K14277]
* 121311687: U2 spliceosomal RNA [K14277]
* 121311689: U2 spliceosomal RNA [K14277]
* 121311691: U2 spliceosomal RNA [K14277]
* 121311703: U2 spliceosomal RNA [K14277]
* 121311715: U2 spliceosomal RNA [K14277]
* 121311719: U2 spliceosomal RNA [K14277]
* 121311726: U2 spliceosomal RNA [K14277]
* 121311737: U2 spliceosomal RNA [K14277]
* 121311748: U2 spliceosomal RNA [K14277]
* 121311751: U2 spliceosomal RNA [K14277]
* 121311752: U2 spliceosomal RNA [K14277]
* 121311753: U2 spliceosomal RNA [K14277]
* 121311754: U2 spliceosomal RNA [K14277]
* 121311755: U2 spliceosomal RNA [K14277]
* 121311756: U2 spliceosomal RNA [K14277]
* 121311757: U2 spliceosomal RNA [K14277]
* 121311758: U2 spliceosomal RNA [K14277]
* 121311759: U2 spliceosomal RNA [K14277]
* 121311760: U2 spliceosomal RNA [K14277]
* 121311761: U2 spliceosomal RNA [K14277]
* 121311762: U2 spliceosomal RNA [K14277]
* 121311763: U2 spliceosomal RNA [K14277]
* 121311764: U2 spliceosomal RNA [K14277]
* 121311765: U2 spliceosomal RNA [K14277]
* 121311766: U2 spliceosomal RNA [K14277]
* 121311767: U2 spliceosomal RNA [K14277]
* 121311769: U2 spliceosomal RNA [K14277]
* 121311772: U2 spliceosomal RNA [K14277]
* 121311773: U2 spliceosomal RNA [K14277]
* 121311775: U2 spliceosomal RNA [K14277]
* 121311777: U2 spliceosomal RNA [K14277]
* 121311780: U2 spliceosomal RNA [K14277]
* 121311781: U2 spliceosomal RNA [K14277]
* 121311783: U2 spliceosomal RNA [K14277]
* 121311791: U2 spliceosomal RNA [K14277]
* 121311804: U2 spliceosomal RNA [K14277]
* 121311805: U2 spliceosomal RNA [K14277]
* 121311809: U2 spliceosomal RNA [K14277]
* 121311812: U2 spliceosomal RNA [K14277]
* 121311815: U2 spliceosomal RNA [K14277]
* 121311826: U2 spliceosomal RNA [K14277]
* 121311833: U2 spliceosomal RNA [K14277]
* 121311834: U2 spliceosomal RNA [K14277]
* 121311860: U2 spliceosomal RNA [K14277]
* 121311870: U2 spliceosomal RNA [K14277]
* 121311871: U2 spliceosomal RNA [K14277]
* 121311875: U2 spliceosomal RNA [K14277]
* 121311876: U2 spliceosomal RNA [K14277]
* 121311886: U2 spliceosomal RNA [K14277]
* 121311892: U2 spliceosomal RNA [K14277]
* 121311893: U2 spliceosomal RNA [K14277]
* 121311894: U2 spliceosomal RNA [K14277]
